Pathway: Pantothenate and CoA biosynthesis - Yersinia frederiksenii
KEGG pathway yfr00770
Organism: Yersinia frederiksenii (Prokaryotes > Bacteria > Enterobacteria > Yersinia)
Derived from the reference map by orthology, which does not show that the pathway is active here.
Class: Metabolism > Metabolism of cofactors and vitamins

Pantothenate biosynthesis, valine/L-aspartate => pantothenate (module M00119, complete in this genome)
(1) L-Valine <=> 3-Methyl-2-oxobutanoic acid. L-Valine + 2-Oxoglutarate <=> 3-Methyl-2-oxobutanoic acid + L-Glutamate (R01214, EC 2.6.1.42). Catalysed by branched-chain amino acid aminotransferase: ilvE (AW19_3059).
(2) 3-Methyl-2-oxobutanoic acid => 2-Dehydropantoate. 5,10-Methylenetetrahydrofolate + 3-Methyl-2-oxobutanoic acid + H2O <=> Tetrahydrofolate + 2-Dehydropantoate (R01226, EC 2.1.2.11). Catalysed by 3-methyl-2-oxobutanoate hydroxymethyltransferase: panB (AW19_4058).
(3) 2-Dehydropantoate <=> (R)-Pantoate. (R)-Pantoate + NADP+ <=> 2-Dehydropantoate + NADPH + H+ (R02472, EC 1.1.1.169). Catalysed by 2-dehydropantoate 2-reductase: panE (AW19_2113).
(4) New starting compound: L-Aspartate => beta-Alanine. L-Aspartate <=> beta-Alanine + CO2 (R00489, EC 4.1.1.11). Catalysed by aspartate 1-decarboxylase: panD (AW19_4056).
(5) (R)-Pantoate + beta-Alanine => Pantothenate. ATP + (R)-Pantoate + beta-Alanine <=> AMP + Diphosphate + Pantothenate (R02473, EC 6.3.2.1). Catalysed by pantoate--beta-alanine ligase: panC (AW19_4057).

Coenzyme A biosynthesis, pantothenate => CoA (module M00120, complete in this genome)
(1) Pantothenate => D-4'-Phosphopantothenate. ATP + Pantothenate <=> ADP + D-4'-Phosphopantothenate (R03018, EC 2.7.1.33). Catalysed by type I pantothenate kinase: coaA (AW19_2925).
(2) D-4'-Phosphopantothenate => (R)-4'-Phosphopantothenoyl-L-cysteine. CTP + D-4'-Phosphopantothenate + L-Cysteine <=> CMP + Diphosphate + (R)-4'-Phosphopantothenoyl-L-cysteine (R04231, EC 6.3.2.5). Catalysed by phosphopantothenoylcysteine decarboxylase / phosphopantothenate---cysteine ligase: coaBC (AW19_3144).
(3) (R)-4'-Phosphopantothenoyl-L-cysteine => Pantetheine 4'-phosphate. (R)-4'-Phosphopantothenoyl-L-cysteine <=> Pantetheine 4'-phosphate + CO2 (R03269, EC 4.1.1.36). Catalysed by phosphopantothenoylcysteine decarboxylase / phosphopantothenate---cysteine ligase: coaBC.
(4) Pantetheine 4'-phosphate <=> Dephospho-CoA. ATP + Pantetheine 4'-phosphate <=> Diphosphate + Dephospho-CoA (R03035, EC 2.7.7.3). Catalysed by pantetheine-phosphate adenylyltransferase: coaD (AW19_3139).
(5) Dephospho-CoA => CoA. ATP + Dephospho-CoA <=> ADP + CoA (R00130, EC 2.7.1.24). Catalysed by dephospho-CoA kinase: coaE (AW19_4024).

Further reactions
  Pantetheine 4'-phosphate <=> Dephospho-CoA. Dephospho-CoA + H2O <=> Pantetheine 4'-phosphate + AMP (R03036, EC 3.6.1.9). Catalysed by nucleoside triphosphate diphosphatase: mazG (AW19_4081).
  CoA + Apo-[acyl-carrier protein] => Acyl-carrier protein + Adenosine 3',5'-bisphosphate. CoA + Apo-[acyl-carrier protein] <=> Adenosine 3',5'-bisphosphate + Acyl-carrier protein (R01625, EC 2.7.8.7). Catalysed by holo-[acyl-carrier protein] synthase: acpS (AW19_168); enterobactin synthetase component D / holo-[acyl-carrier protein] synthase: AW19_771, AW19_809.
  Acyl-carrier protein => Pantetheine 4'-phosphate + Apo-[acyl-carrier protein]. Acyl-carrier protein + H2O <=> Pantetheine 4'-phosphate + Apo-[acyl-carrier protein] (R01623, EC 3.1.4.14). Catalysed by acyl carrier protein phosphodiesterase: AW19_2134.
  Pyruvate => (S)-2-Acetolactate. (S)-2-Acetolactate + CO2 <=> 2 Pyruvate (R00226, EC 2.2.1.6). Catalysed by acetolactate synthase I/II/III large subunit: ilvB (AW19_1270), ilvB (AW19_3061), ilvB (AW19_3998); acetolactate synthase I/III small subunit: ilvN (AW19_1271), ilvN (AW19_3999); acetolactate synthase II small subunit: ilvM (AW19_3060).
  (S)-2-Acetolactate => (R)-2,3-Dihydroxy-3-methylbutanoate. (R)-2,3-Dihydroxy-3-methylbutanoate + NADP+ <=> (S)-2-Acetolactate + NADPH + H+ (R04439, EC 1.1.1.86). Catalysed by ketol-acid reductoisomerase: ilvC (AW19_3055).
  (R)-2,3-Dihydroxy-3-methylbutanoate => 3-Methyl-2-oxobutanoic acid. (R)-2,3-Dihydroxy-3-methylbutanoate <=> 3-Methyl-2-oxobutanoic acid + H2O (R04441, EC 4.2.1.9). Catalysed by dihydroxy-acid dehydratase: ilvD (AW19_3058).
  Pantetheine => Pantetheine 4'-phosphate. ATP + Pantetheine <=> ADP + Pantetheine 4'-phosphate (R02971, EC 2.7.1.33). Catalysed by type I pantothenate kinase: coaA.
  N-((R)-Pantothenoyl)-L-cysteine => (R)-4'-Phosphopantothenoyl-L-cysteine. ATP + N-((R)-Pantothenoyl)-L-cysteine <=> ADP + (R)-4'-Phosphopantothenoyl-L-cysteine (R04391, EC 2.7.1.33). Catalysed by type I pantothenate kinase: coaA.

Modules complete in this genome
  Valine/isoleucine biosynthesis, pyruvate => valine / 2-oxobutanoate => isoleucine (M00019)
  Pantothenate biosynthesis, valine/L-aspartate => pantothenate (M00119)
  Coenzyme A biosynthesis, pantothenate => CoA (M00120)
